Pyridoxal 5'-phosphate salvage in Streptomyces lavendulae subsp. lavendulae

Class: Cofactor metabolism. Proteins placed by automatic annotation (unreviewed entries).

Sub-pathway: pyridoxal 5'-phosphate from pyridoxine 5'-phosphate
Step 1 of 1: pyridoxal 5'-phosphate synthase (EC 1.4.3.5). Genes: pdxH2 (SLAV_17150, A0A2K8PGM3)
  pyridoxine 5'-phosphate + O2 = pyridoxal 5'-phosphate + H2O2 [RHEA:15149]
  pyridoxamine 5'-phosphate + O2 + H2O = pyridoxal 5'-phosphate + H2O2 + NH4(+) [RHEA:15817]
